One subsystem of EMBL GEMs Mycoplasma lipofaciens ATCC 35015, a genome-scale metabolic model of Mycoplasma lipofaciens ATCC 35015: 5 reactions and 4 genes.
The model file names no subsystems; reactions are grouped by the subsystem or pathway that their identifiers have in BiGG, VMH, KEGG or MetaCyc, so a group may be only a fragment of its pathway.

- Acetate + ATP ⇌ Acetyl phosphate + ADP in the cytosol. Acetate kinase (EC 2.7.2.15), encoded by WP_027120411.1.
- Acetyl-CoA + Phosphate ⇌ Acetyl phosphate + CoA in the cytosol. Phosphotransacetylase (EC 2.3.1.8), encoded by WP_027120412.1.
- D-Lactate + NAD+ ⇌ H+ + NADH + Pyruvate in the cytosol. D-lactate dehydrogenase (EC 1.1.1.28), encoded by WP_027120899.1.
- Acetaldehyde + H+ + NADH → Ethanol + NAD+ in the cytosol. Alcohol dehydrogenase  reverse rxn  acetaldehyde   ethanol (EC 1.1.1.71), encoded by WP_027120333.1.
- Ethanol + NAD+ ⇌ Acetaldehyde + H+ + NADH in the cytosol. Alcohol dehydrogenase (ethanol) (EC 1.1.1.71), encoded by WP_027120333.1.

Genes: WP_027120411.1, WP_027120333.1, WP_027120899.1, WP_027120412.1

Subsystem: Pyruvate metabolism